L-leucine degradation in Botrytis hyacinthi

Class: Amino-acid degradation. Proteins placed by automatic annotation (unreviewed entries).

Sub-pathway: (S)-3-hydroxy-3-methylglutaryl-CoA from 3-isovaleryl-CoA
Step 2 of 3: methylcrotonoyl-CoA carboxylase (EC 6.4.1.4). Genes: BHYA_0164g00220 (A0A4Z1GGJ3)
  3-methylbut-2-enoyl-CoA + hydrogencarbonate + ATP = 3-methyl-(2E)-glutaconyl-CoA + ADP + phosphate + H(+) [RHEA:13589]
